Organism: Gemmobacter aquatilis. Proteins placed by automatic annotation (unreviewed entries).

Sub-pathway: 3-deoxy-D-manno-octulosonate from D-ribulose 5-phosphate
Step 2 of 3: 3-deoxy-8-phosphooctulonate synthase (EC 2.5.1.55). Genes: kdsA (SAMN04488103_12018, A0A1H8NK76)
  D-arabinose 5-phosphate + phosphoenolpyruvate + H2O = 3-deoxy-alpha-D-manno-2-octulosonate-8-phosphate + phosphate [RHEA:14053]

Pathway: 3-deoxy-D-manno-octulosonate biosynthesis (carbohydrate biosynthesis) in Gemmobacter aquatilis.
